Pantothenate/CoA biosynthesis in Demequina sediminis NBRC 112286

Genome GCF_030296675.1 (Actinomycetota); 7 of 13 orthologous groups present.

- PanB, Ketopantoate hydroxymethyltransferase (COG0413; EC 2.1.2.11): QUE44_RS02700 (WP_286215733.1, 268 aa)
- PanD, Aspartate 1-decarboxylase (COG0853; EC 4.1.1.11): QUE44_RS08570 (WP_286214106.1, 141 aa)
- GadA, Aspartate 1-decarboxylase (COG0076; EC 4.1.1.11): QUE44_RS13265 (WP_286215137.1, 432 aa)
- PanC, Pantothenate synthetase (pantoate--beta-alanine ligase, AMP-forming) (COG0414; EC 6.3.2.1): QUE44_RS08575 (WP_286214107.1, 290 aa)
- CoaA, Pantothenate kinase (COG1072; EC 2.7.1.33): QUE44_RS01445 (WP_286215478.1, 208 aa), QUE44_RS12865 (WP_286215030.1, 324 aa)
- CoaBC, Phosphopantothenoylcysteine synthetase (COG0452; EC 4.1.1.36;EC 6.3.2.5): QUE44_RS03750 (WP_286215937.1, 417 aa)
- CoaE, Dephospho-CoA kinase (COG0237; EC 2.7.1.24): QUE44_RS04580 (WP_286216121.1, 197 aa)
Not found in this genome: PanE (COG1893), aPPS (COG1701), PanK (COG5146), PoK (COG1829), CoaD (COG0669), CAB4 (COG1019)
